# DNA replication - Besnoitia besnoiti
KEGG pathway bbes03030
Organism: Besnoitia besnoiti (Eukaryotes > Protists > Alveolates > Apicomplexans)
Derived from the reference map by orthology, which does not show that the pathway is active here.
Only part of this genome's gene assignments is listed here.
Class: Genetic Information Processing > Replication and repair

[Genes]
BESB_014540: putative DNA replication licensing factor MCM5 [K02209; EC 5.6.2.3]
BESB_035190: putative DNA replication licensing factor [K02540; EC 5.6.2.3]
BESB_068120: MCM2/3/5 family protein [K02541; EC 5.6.2.3]
BESB_063560: DNA primase, large subunit [K02685]
BESB_031030: putative ribonuclease H1 large subunit [K10743; EC 3.1.26.4]
BESB_054240: ATPase, AAA family protein [K10754]
BESB_036270: putative replication factor C subunit 2 [K10755]
